Glycolysis / Gluconeogenesis - Pigmentiphaga aceris
KEGG pathway pacr00010
Organism: Pigmentiphaga aceris (Prokaryotes > Bacteria > Betaproteobacteria > Pigmentiphaga)
Genes are placed on KEGG's reference pathway by orthology. The organism may not use every step.
Class: Metabolism > Carbohydrate metabolism

## Glycolysis, core module involving three-carbon compounds (module M00002, complete in this genome)
(1) Glycerone phosphate <=> D-Glyceraldehyde 3-phosphate. D-Glyceraldehyde 3-phosphate <=> Glycerone phosphate (R01015, EC 5.3.1.1). Catalysed by triosephosphate isomerase (TIM): FXN63_07480.
(2) D-Glyceraldehyde 3-phosphate <=> 3-Phospho-D-glyceroyl phosphate. D-Glyceraldehyde 3-phosphate + Orthophosphate + NAD+ <=> 3-Phospho-D-glyceroyl phosphate + NADH + H+ (R01061, EC 1.2.1.12). Catalysed by glyceraldehyde 3-phosphate dehydrogenase (phosphorylating): gap (FXN63_04845).
(3) 3-Phospho-D-glyceroyl phosphate <=> 3-Phospho-D-glycerate. ATP + 3-Phospho-D-glycerate <=> ADP + 3-Phospho-D-glyceroyl phosphate (R01512, EC 2.7.2.3). Catalysed by phosphoglycerate kinase: FXN63_04850.
(4) 3-Phospho-D-glycerate <=> 2-Phospho-D-glycerate. 2-Phospho-D-glycerate <=> 3-Phospho-D-glycerate (R01518, EC 5.4.2.11). Catalysed by 2,3-bisphosphoglycerate-dependent phosphoglycerate mutase: gpmA (FXN63_02660); 2,3-bisphosphoglycerate-dependent phosphoglycerate mutase: FXN63_04075.
(5) 2-Phospho-D-glycerate <=> Phosphoenolpyruvate. 2-Phospho-D-glycerate <=> Phosphoenolpyruvate + H2O (R00658, EC 4.2.1.11). Catalysed by enolase 1/2/3: FXN63_07750.
(6) Phosphoenolpyruvate => Pyruvate. ATP + Pyruvate <=> ADP + Phosphoenolpyruvate (R00200, EC 2.7.1.40). Catalysed by pyruvate kinase: pyk (FXN63_04855).

## Pyruvate oxidation, pyruvate => acetyl-CoA (module M00307, complete in this genome)
(1) Pyruvate + Thiamin diphosphate => 2-(alpha-Hydroxyethyl)thiamine diphosphate. Pyruvate + Thiamin diphosphate <=> 2-(alpha-Hydroxyethyl)thiamine diphosphate + CO2 (R00014, EC 1.2.4.1). Catalysed by pyruvate dehydrogenase E1 component: aceE (FXN63_08345), aceE (FXN63_24185), mdeB (FXN63_04605), FXN63_11735.
(2) 2-(alpha-Hydroxyethyl)thiamine diphosphate + Enzyme N6-(lipoyl)lysine <=> [Dihydrolipoyllysine-residue acetyltransferase] S-acetyldihydrolipoyllysine + Thiamin diphosphate (R03270, EC 1.2.4.1). Catalysed by pyruvate dehydrogenase E1 component: aceE, mdeB, FXN63_11735.
(3) [Dihydrolipoyllysine-residue acetyltransferase] S-acetyldihydrolipoyllysine <=> Acetyl-CoA + Enzyme N6-(dihydrolipoyl)lysine. Acetyl-CoA + Enzyme N6-(dihydrolipoyl)lysine <=> CoA + [Dihydrolipoyllysine-residue acetyltransferase] S-acetyldihydrolipoyllysine (R02569, EC 2.3.1.12). Catalysed by pyruvate dehydrogenase E2 component (dihydrolipoyllysine-residue acetyltransferase): aceF (FXN63_08350).
* Alternative to steps 1-3: Pyruvate => Acetyl-CoA. Pyruvate + CoA + NAD+ <=> Acetyl-CoA + CO2 + NADH + H+ (R00209, EC 1.2.1.104). Catalysed by pyruvate dehydrogenase E1 component: aceE, mdeB, FXN63_11735; dihydrolipoyl dehydrogenase: FXN63_09875, lpdA (FXN63_10105), lpdA (FXN63_08355), lpdA (FXN63_24160); pyruvate dehydrogenase E2 component (dihydrolipoyllysine-residue acetyltransferase): aceF.
(4) Enzyme N6-(dihydrolipoyl)lysine <=> Enzyme N6-(lipoyl)lysine. Enzyme N6-(dihydrolipoyl)lysine + NAD+ <=> Enzyme N6-(lipoyl)lysine + NADH + H+ (R07618, EC 1.8.1.4). Catalysed by dihydrolipoyl dehydrogenase: FXN63_09875, lpdA.

## Glycolysis (Embden-Meyerhof pathway), glucose => pyruvate (module M00001, partly present)
(1) alpha-D-Glucose => alpha-D-Glucose 6-phosphate. Polyphosphate + alpha-D-Glucose <=> Polyphosphate + alpha-D-Glucose 6-phosphate (R02189, EC 2.7.1.63). Catalysed by polyphosphate glucokinase: FXN63_20720.
(2) alpha-D-Glucose 6-phosphate <=> D-Fructose 6-phosphate (R13199, EC 5.3.1.9). Catalysed by glucose-6-phosphate isomerase: FXN63_23200.
(3) D-Fructose 6-phosphate => D-Fructose 1,6-bisphosphate. Reaction R00756 or R05805. No gene is listed for this step.
(4) D-Fructose 1,6-bisphosphate <=> Glycerone phosphate + D-Glyceraldehyde 3-phosphate (R01068, EC 4.1.2.13). Catalysed by fructose-bisphosphate aldolase, class I: FXN63_04860.
(5) Glycerone phosphate <=> D-Glyceraldehyde 3-phosphate. Reaction R01015 (FXN63_07480), as in step 1 of module M00002.
(6) D-Glyceraldehyde 3-phosphate <=> 3-Phospho-D-glyceroyl phosphate. Reaction R01061 (gap), as in step 2 of module M00002.
(7) 3-Phospho-D-glyceroyl phosphate <=> 3-Phospho-D-glycerate. Reaction R01512 (FXN63_04850), as in step 3 of module M00002.
(8) 3-Phospho-D-glycerate <=> 2-Phospho-D-glycerate. Reaction R01518 (gpmA, FXN63_04075), as in step 4 of module M00002.
(9) 2-Phospho-D-glycerate <=> Phosphoenolpyruvate. Reaction R00658 (FXN63_07750), as in step 5 of module M00002.
(10) Phosphoenolpyruvate => Pyruvate. Reaction R00200 (pyk), as in step 6 of module M00002.

## Further reactions
* D-Fructose 1,6-bisphosphate => D-Fructose 6-phosphate. D-Fructose 1,6-bisphosphate + H2O <=> D-Fructose 6-phosphate + Orthophosphate (R00762, EC 3.1.3.11). Catalysed by fructose-1,6-bisphosphatase I: FXN63_17110.
* beta-D-Glucose => beta-D-Glucose 6-phosphate. Polyphosphate + beta-D-Glucose <=> Polyphosphate + beta-D-Glucose 6-phosphate (R02187, EC 2.7.1.63). Catalysed by polyphosphate glucokinase: FXN63_20720.
* alpha-D-Glucose 6-phosphate <=> beta-D-Glucose 6-phosphate (R02739, EC 5.1.3.15, 5.3.1.9). Catalysed by glucose-6-phosphate 1-epimerase: FXN63_20725; glucose-6-phosphate isomerase: FXN63_23200.
* alpha-D-Glucose 6-phosphate <=> beta-D-Fructose 6-phosphate (R02740, EC 5.3.1.9). Catalysed by glucose-6-phosphate isomerase: FXN63_23200.
* Pyruvate <=> Phosphoenolpyruvate. ATP + Pyruvate + H2O <=> AMP + Phosphoenolpyruvate + Orthophosphate (R00199, EC 2.7.9.2). Catalysed by pyruvate, water dikinase: ppsA (FXN63_10840).
* Acetate => Acetyl-CoA. ATP + Acetate + CoA <=> AMP + Diphosphate + Acetyl-CoA (R00235, EC 6.2.1.1). Catalysed by acetyl-CoA synthetase: FXN63_01155, acs (FXN63_18990), FXN63_07805.
* Acetaldehyde <=> Acetate. Acetaldehyde + NAD+ + H2O <=> Acetate + NADH + H+ (R00710, EC 1.2.1.3). Catalysed by aldehyde dehydrogenase (NAD+): FXN63_00340, FXN63_06810, FXN63_22030, FXN63_12650.
* Acetaldehyde <=> Acetate. Acetaldehyde + NADP+ + H2O <=> Acetate + NADPH + H+ (R00711, EC 1.2.1.-). Catalysed by aldehyde dehydrogenase: FXN63_11030.
* Ethanol <=> Acetaldehyde. Ethanol + NADP+ <=> Acetaldehyde + NADPH + H+ (R00746, EC 1.1.1.2). Catalysed by alcohol dehydrogenase (NADP+): FXN63_10655, FXN63_07705.
* Ethanol <=> Acetaldehyde. Ethanol + NAD+ <=> Acetaldehyde + NADH + H+ (R00754, EC 1.1.1.1). Catalysed by S-(hydroxymethyl)glutathione dehydrogenase / alcohol dehydrogenase: FXN63_23700; alcohol dehydrogenase, propanol-preferring: adhP (FXN63_14370).
* D-Glucose 1-phosphate <=> alpha-D-Glucose 6-phosphate (R00959, EC 5.4.2.2). Catalysed by phosphomannomutase / phosphoglucomutase: FXN63_23205.

## Modules complete in this genome
* Glycolysis, core module involving three-carbon compounds (M00002)
* Pyruvate oxidation, pyruvate => acetyl-CoA (M00307)
